Citrobacter sp. RHB35-C17
=========================

Carbohydrate-active enzymes of this genome, by CAZy family (locus or protein name [GenBank protein]).
Taxonomy ID: 2742625
Lineage: cellular organisms; Bacteria; Pseudomonadati; Pseudomonadota; Gammaproteobacteria; Enterobacterales; Enterobacteriaceae; Citrobacter; unclassified Citrobacter
Glycoside Hydrolases (GH) in 48 proteins; GlycosylTransferases (GT) in 44 proteins; Carbohydrate Esterases (CE) in 5 proteins; Carbohydrate-Binding Modules (CBM) in 9 proteins

GH1
  HVZ37_00245 [QMD60308.1]
  HVZ37_17465 [QMD63447.1]
  HVZ37_18650 (BglA) [QMD63664.1]
  HVZ37_16150 [QMD63210.1]
GH2
  HVZ37_03220 [QMD60854.1]
  HVZ37_05245 [QMD61222.1]
GH3
  HVZ37_09235 (NagZ) [QMD61951.1]
  HVZ37_14070 (BglX) [QMD62822.1]
GH4
  HVZ37_00545 [QMD60359.1]
  HVZ37_09710 [QMD62032.1]
GH8
  HVZ37_01140 (BcsZ) [QMD60470.1]
GH13
  HVZ37_19470 (TreC) [QMD63815.1]
  HVZ37_13090 (AmyA) [QMD62651.1]
  HVZ37_11595 [QMD62383.1]
  HVZ37_00910 (MalS) [QMD60427.1]
GH19
  HVZ37_15345 [QMD63070.1]
GH23
  HVZ37_03925 (SltY) [QMD60977.1]
  HVZ37_12245 (EmtA) [QMD62497.1]
  HVZ37_16460 (MltF) [QMD63271.1]
  HVZ37_03690 (MltC) [QMD64384.1]
GH23+CBM50+CBM50
  HVZ37_05040 (MltD) [QMD61188.1]
GH24
  HVZ37_06240 [QMD61408.1]
GH31
  HVZ37_07700 [QMD61668.1]
  HVZ37_21670 [QMD64574.1]
  HVZ37_00530 (YicI) [QMD60356.1]
GH37
  HVZ37_12225 [QMD62494.1]
  HVZ37_01215 (TreF) [QMD60484.1]
GH38
  HVZ37_07235 (MngB) [QMD61585.1]
GH43
  HVZ37_04545 [QMD61096.1]
GH43+CBM91
  HVZ37_19105 [QMD63748.1]
GH65
  HVZ37_11560 [QMD62376.1]
GH73
  HVZ37_09100 (FlgJ) [QMD61926.1]
GH77
  HVZ37_01725 (MalQ) [QMD60578.1]
GH102
  HVZ37_17950 (MltA) [QMD63542.1]
GH103
  HVZ37_17390 (MltB) [QMD63432.1]
GH105
  HVZ37_12765 [QMD62596.1]
GH186
  HVZ37_08940 (MdoG) [QMD61896.1]
  HVZ37_11205 [QMD62310.1]
GHnc
  HVZ37_00915 [QMD60428.1]
  HVZ37_00115 [QMD60284.1]
  HVZ37_22870 [QMD64652.1]
  HVZ37_15045 [QMD63011.1]
  HVZ37_09185 (YceG) [QMD61943.1]
GT2
  HVZ37_13775 (WcaE) [QMD62767.1]
  HVZ37_14675 (ArnC) [QMD62939.1]
  HVZ37_08945 (MdoH) [QMD61897.1]
  HVZ37_13795 (WcaA) [QMD62771.1]
  HVZ37_01360 [QMD60512.1]
  HVZ37_00745 [QMD60397.1]
  HVZ37_13665 [QMD62746.1]
  HVZ37_01130 (BcsA) [QMD60468.1]
GT4
  HVZ37_13650 [QMD62743.1]
  HVZ37_00670 [QMD60383.1]
  HVZ37_13750 (WcaI) [QMD62763.1]
  HVZ37_22170 [QMD64296.1]
  HVZ37_13720 (WcaL) [QMD62757.1]
  HVZ37_13645 [QMD62742.1]
  HVZ37_00685 (WaaB) [QMD64353.1]
GT5
  HVZ37_01610 (GlgA) [QMD60557.1]
GT8
  HVZ37_00695 [QMD60387.1]
  HVZ37_00690 (WaaO) [QMD60386.1]
GT9
  HVZ37_00710 [QMD60390.1]
  HVZ37_00665 (RfaQ) [QMD60382.1]
  HVZ37_00725 (RfaF) [QMD60393.1]
  HVZ37_00720 (RfaC) [QMD60392.1]
GT19
  HVZ37_04890 (LpxB) [QMD61164.1]
GT20
  HVZ37_12880 (OtsA) [QMD62618.1]
GT26
  HVZ37_22030 (RffM) [QMD64271.1]
GT28
  HVZ37_04445 (MurG) [QMD61076.1]
GT30
  HVZ37_00660 (WaaA) [QMD60381.1]
GT35
  HVZ37_01615 (GlgP) [QMD60558.1]
  HVZ37_01720 (MalP) [QMD60577.1]
GT51
  HVZ37_16260 (PbpC) [QMD63231.1]
  HVZ37_02605 (MtgA) [QMD60741.1]
  HVZ37_01815 (MrcA) [QMD60596.1]
  HVZ37_04735 (MrcB) [QMD61133.1]
GT52
  HVZ37_00680 [QMD60385.1]
GT56
  HVZ37_22040 [QMD64273.1]
GT73
  HVZ37_00705 (WaaZ) [QMD60389.1]
GT83
  HVZ37_14690 (ArnT) [QMD62942.1]
GT84+GH189+GH94
  HVZ37_00480 [QMD60350.1]
GT119
  HVZ37_04440 (FtsW) [QMD61075.1]
  HVZ37_06730 (MrdB) [QMD61497.1]
GT120
  HVZ37_22035 (WzyE) [QMD64272.1]
GT121
  HVZ37_00715 [QMD60391.1]
GTnc
  HVZ37_15995 [QMD63181.1]
  HVZ37_13785 (WcaC) [QMD62769.1]
CE8
  HVZ37_07435 [QMD61617.1]
CE9
  HVZ37_15640 (NagA) [QMD63122.1]
  HVZ37_06890 (NagA) [QMD61521.1]
  HVZ37_02960 (NagA) [QMD60808.1]
CE11
  HVZ37_04475 (LpxC) [QMD61082.1]
CBM34+GH13
  HVZ37_05480 (MalZ) [QMD61267.1]
CBM48+GH13
  HVZ37_01600 (GlgX) [QMD60555.1]
  HVZ37_01595 (GlgB) [QMD60554.1]
CBM50
  HVZ37_12675 (MepM) [QMD62579.1]
  HVZ37_17605 (NlpD) [QMD63474.1]
  HVZ37_17205 (LysM) [QMD64531.1]
  HVZ37_18480 [QMD63632.1]